Proteasomal Pup-dependent pathway in Candidatus Nitrospira nitrosa

Class: Protein degradation. Proteins placed by automatic annotation (unreviewed entries).

Other members. Genes: pup (COMA1_20246, A0A0S4LJS9)
